Capsule polysaccharide biosynthesis in Jeotgalibaca porci

Class: Capsule biogenesis. Proteins placed by automatic annotation (unreviewed entries).

Member: non-specific protein-tyrosine kinase (EC 2.7.10.2). Genes: G7058_03635 (A0A6G7WG46)
  L-tyrosyl-[protein] + ATP = O-phospho-L-tyrosyl-[protein] + ADP + H(+) [RHEA:10596]
